# alpha-Linolenic acid metabolism - Astyanax mexicanus (Mexican tetra)
KEGG pathway amex00592
Organism: Astyanax mexicanus (Mexican tetra) (Eukaryotes > Animals > Fishes > Characiformes)
The steps and any description are KEGG's general ones. This genome's genes are matched to them by orthology.
Class: Metabolism > Lipid metabolism

Reactions
- OPC8-CoA => trans-2-Enoyl-OPC8-CoA. OPC8-CoA + FAD <=> trans-2-Enoyl-OPC8-CoA + FADH2 (R07888, EC 1.3.3.6). Catalysed by acyl-CoA oxidase: acox1 (103030473), acox3 (103033929).
- 3-Oxo-OPC8-CoA => OPC6-CoA. OPC6-CoA + Acetyl-CoA <=> CoA + 3-Oxo-OPC8-CoA (R07891, EC 2.3.1.16). Catalysed by acetyl-CoA acyltransferase 1: acaa1 (103044652).
- OPC6-CoA => trans-2-Enoyl-OPC6-CoA. OPC6-CoA + FAD <=> trans-2-Enoyl-OPC6-CoA + FADH2 (R07892, EC 1.3.3.6). Catalysed by acyl-CoA oxidase: acox1, acox3.
- 3-Oxo-OPC6-CoA => OPC4-CoA. OPC4-CoA + Acetyl-CoA <=> CoA + 3-Oxo-OPC6-CoA (R07895, EC 2.3.1.16). Catalysed by acetyl-CoA acyltransferase 1: acaa1.
- OPC4-CoA => trans-2-Enoyl-OPC4-CoA. OPC4-CoA + FAD <=> trans-2-Enoyl-OPC4-CoA + FADH2 (R07896, EC 1.3.3.6). Catalysed by acyl-CoA oxidase: acox1, acox3.
- 3-Oxo-OPC4-CoA => (+)-7-Isojasmonic acid CoA. (+)-7-Isojasmonic acid CoA + Acetyl-CoA <=> CoA + 3-Oxo-OPC4-CoA (R07899, EC 2.3.1.16). Catalysed by acetyl-CoA acyltransferase 1: acaa1.
- (9Z,12Z,15Z)-Octadecatrienoic acid => Stearidonic acid. (9Z,12Z,15Z)-Octadecatrienoic acid + Reduced acceptor + Oxygen <=> Stearidonic acid + Acceptor + 2 H2O (R07861, EC 1.14.19.-). Catalysed by acyl-CoA 6-desaturase (Delta-6 desaturase): fads2 (103027972).
- Phosphatidylcholine => (9Z,12Z,15Z)-Octadecatrienoic acid. Phosphatidylcholine + H2O <=> 1-Acyl-sn-glycero-3-phosphocholine + (9Z,12Z,15Z)-Octadecatrienoic acid (R07859, EC 3.1.1.4). Catalysed by secretory phospholipase A2: proca1 (103023370), 103024514, pla2g1b (103028136), 103028503, pla2g12a (103033792), 103036138, pla2g10 (103040974), pla2g12b (107197129); phospholipase B1, membrane-associated: 103028594, si:dkey-177p2.18 (111189852), 111191226; cytosolic phospholipase A2: pla2g4f.1 (103030644), pla2g4ab (103034242), pla2g4aa (103034573); calcium-independent phospholipase A2: pla2g6 (103024703); HRAS-like suppressor 3: 103037815, 103047652.
- Phosphatidylcholine => (9Z,12Z,15Z)-Octadecatrienoic acid. Phosphatidylcholine + H2O <=> 2-Acyl-sn-glycero-3-phosphocholine + (9Z,12Z,15Z)-Octadecatrienoic acid (R07860, EC 3.1.1.32). Catalysed by HRAS-like suppressor 3: 103037815, 103047652.
